Phytohormone action > signalling peptides > NCRP (non-cysteine-rich-peptide) category > TDL-peptide activity > TDL-peptide receptor (EMS1/MSP1)
Carpinus fangiana, MapMan bin assignment (PLAZA 5.0)

Identifier: 11.10.1.7.2
Parent bin: Phytohormone action > signalling peptides > NCRP (non-cysteine-rich-peptide) category > TDL-peptide activity

Genes assigned to this bin (1):
- Cfa008299
